Exchange and demand reactions in Xenorhabdus doucetiae FRM16
Subsystem of EMBL GEMs Xenorhabdus doucetiae FRM16, a genome-scale metabolic model of Xenorhabdus doucetiae FRM16. It holds 286 reactions.

Boundary reactions, extracellular space, both ways: D-Glucose; H2O; 1,4-alpha-D-glucan; 2',3'-Cyclic AMP; 2',3'-Cyclic CMP; 2',3'-Cyclic GMP; 2',3'-Cyclic UMP; H+; 2-Phosphoglycolate; D-Glycerate 2-phosphate; 3,4-Dihydroxybenzoate; 3,4-Dihydroxyphenylacetaldehyde; L-Leucine; 3'-AMP; 3'-cmp; 3'-GMP; 3 Hydroxyphenylacetic acid; 3-Hydroxypropanoate; L-alanine-D-glutamate-meso-2,6-diaminoheptanedioate; 3-Phospho-D-glycerate; 3'-UMP; 4-Hydroxybenzoate; 4-Hydroxyphenylacetaldehyde; L-Alanine; 4-Hydroxy-L-threonine; Chloride; L-alanine-D-glutamate-meso-2,6-diaminoheptanedioate-D-alanine; L-Arabinose; 4-Aminobutanoate; Acetaldehyde; N-Acetyl-D-galactosamine 1-phosphate; N-Acetyl-D-glucosamine 1-phosphate; Acetate; Choline; N-Acetyl-D-mannosamine; N-Acetylmuramate; 4-Amino-4-deoxy-L-arabinose modified core oligosaccharide lipid A; Cis-Aconitate; Phosphate; O-Acetyl-L-serine; Adenosine; Inosine; Ammonium; Adenine; Agmatine; Aminoimidazole-riboside; L-Malate; D-Alanyl-D-alanine; L-Asparagine; L-Cysteine; D-Alanine; L-Glutamine; Glycine; L-Serine; L-Threonine; L-Arginine; AMP; Cys-Gly; Maltose; Maltotriose; N-Acetyl-D-glucosamine(anhydrous)N-Acetylmuramic acid; D Arabinose; Fe3+; Arbutin; L-Lysine; Ornithine; L-Aspartate; L-Phenylalanine; Arsenite; Arsenate; Potassium; L-Proline; Beta-Alanine; Cellobiose; Methanol; Alpha Methyl D glucoside; Beta Methylglucoside; R R 2 3 Butanediol; Butanol; Butanesulfonate; Butyrate (n-C4:0); Benzoate; Calcium; N,N'-diacetylchitobiose; Citrate; Magnesium; Mn2+; Co2+; Zinc; Succinate; Formate; Cold adapted KDO(2)-lipid (A); CMP; CO2; Core oligosaccharide lipid A; Core oligosaccharide lipid A diphosphate; L-Carnitine; Cytosine; Cu2+; Cu+; Hydrogen cyanide; O2; D-Cysteine; L-Glutamate; Cytidine; Diacetyl; Deoxyadenosine; Deoxyinosine; DAMP; Decanoate (n-C10:0); DCMP; Deoxycytidine; Dodecanoate (n-C12:0); DGMP; Deoxyguanosine; DIMP; D-Lactate; Dimethyl sulfide; Dimethyl sulfoxide; Dopamine; Deoxyribose; D-Serine; DTMP; DUMP; Deoxyuridine; (enterobacterial common antigen)x4 core oligosaccharide lipid A; D-Galacturonate; Hexadecanoate (n-C16:0); Hexadecenoate (n-C16:1); Octadecanoate (n-C18:0); Octadecenoate (n-C18:1); Tetradecanoate (n-C14:0); Ethanolamine; Ethanesulfonate; Ethanol; H2; D-Fructose 6-phosphate; Formaldehyde; Fe2+; Enterochelin; Fe-enterobactin; Formamide; D-Fructose; Fumarate; D-Glucose 1-phosphate; Sn-Glycero-3-phosphocholine; Sn-Glycero-3-phosphoethanolamine; Glycerophosphoglycerol; Sn-Glycero-3-phospho-1-inositol; Glycerophosphoserine.
Boundary reactions, extracellular space, both ways: D-Glucose 6-phosphate; Alpha-D-Galactose 1-phosphate; D-Galactose; Beta D-Galactose; L-Galactonate; D-Galactonate; Galactitol; D-Glucosamine 6-phosphate; D-Glucosamine; GDP; Reduced glutathione; D-Gluconate; D-Glucarate; D-Glucuronate 1-phosphate; D-Glucuronate; Glycerol 3-phosphate; D-Glyceraldehyde; Glycine betaine; Glycerol 2-phosphate; Glycolate; Glycerol; GMP; Guanosine; Hydrogen peroxide; GTP; Guanine; Hydrogen sulfide; 3-hydroxycinnamic acid; L-Histidine; L-Homoserine; 4-Hydroxyphenylacetate; 3-(3-hydroxy-phenyl)propionate; Hydroquinone; Hypoxanthine; Hexanoate (n-C6:0); Taurine; Isocitrate; L-Isoleucine; IMP; Indole; Myo-Inositol; Isethionic acid; KDO(2)-lipid IV(A); Lactose; L-alanine-D-glutamate; L-alanine-L-glutamate; KDO(2)-lipid (A); Lipoate; L-Lactate; D-Malate; Maltohexaose; Maltopentaose; Maltotetraose; D-Mannose 6-phosphate; D-Mannose; Melibiose; L-Methionine; D-Mannitol; Molybdate; Methanesulfonate; Nitrous oxide; Nicotinate; NMN; Nitrite; UMP; N Ribosylnicotinamide C11H15N2O5; Nitrate; Nitric oxide; Uridine; Oxaloacetate; Octanoate (n-C8:0); Orotate; Phenylacetaldehyde; Phenylacetic acid; Phenethylamine; (R)-Pantothenate; Propionate (n-C3:0); Phenylpropanoate; Phosphonate; L-Prolinylglycine; O-Phospho-L-serine; Putrescine; Pyridoxamine; Pyruvate; Quinate; UDPglucose; Sulfate; L-Tryptophan; L-Tyrosine; L-Valine; Alpha-D-Ribose 5-phosphate; Raffinose; Spermidine; Thiocyanate; UDPgalactose; Urea; D-Ribose; Salmochelin-S4-Fe-III; Salmochelin-S4; D-Sorbitol; Shikimate; Sulfite; Sulfur; Sucrose; Sulfoacetate; D-tartrate; Tetrathionate; Thiamin; Thymidine; Thymine; L-Threonine O-3-phosphate; Trimethylamine; Trimethylamine N-oxide; Toluene; Trehalose; Thiosulfate; Tetradecenoate (n-C14:1); Tyramine; Phosphotyrosine; UDP-N-acetyl-D-glucosamine; UDP-N-acetyl-D-galactosamine; UDP-D-glucuronate; Uracil; Xanthine; Xanthosine 5'-phosphate; Xanthosine; D-Xylose.
Boundary reactions, cytosol, leaves the system: 2-Octaprenyl-6-hydroxyphenol; P-Cresol; 4-Hydroxy-benzyl alcohol; 5'-deoxyribose; Bis-molybdopterin guanine dinucleotide; Heme O; Lipoate (protein bound); (2R,4S)-2-methyl-2,3,3,4-tetrahydroxytetrahydrofuran; Siroheme.